# Protein biosynthesis > organelle machinery > mitochondrial ribosome > large ribosomal subunit proteome > component mtRPL19

Organism: Trochodendron aralioides
Source: MapMan bin assignment (PLAZA 5.0)

Genes assigned to this bin (1):
- TAR374G1207

Identifier: 17.7.1.1.18
Parent bin: Protein biosynthesis > organelle machinery > mitochondrial ribosome > large ribosomal subunit proteome
